Gut microbiome atlas model msp_0855, a genome-scale metabolic model of unclassified Oscillospiraceae (metagenomic species pangenome msp_0855): subsystems with one or two reactions
The model file names no subsystems; reactions are grouped by the subsystem or pathway that their identifiers have in BiGG, VMH, KEGG or MetaCyc, so a group may be only a fragment of its pathway.

1. Pyrophosphate phosphohydrolase, EC 3.6.1.1
   H2O + PPi => 2 Phosphate + 2 H+  (cytosol)
Subsystem: (aminomethyl)phosphonate degradation

1. pyruvate:NAD+ 2-oxidoreductase (CoA-acetylating), EC 1.2.4.1, 1.8.1.4, 2.3.1.12, 1.2.1.51
   NAD + CoA + Pyruvate => NADH + CO2 + Acetyl-CoA  (cytosol)
Subsystem: pyruvate fermentation to acetate and lactate I

1. L-threo-3-Methylaspartate carboxy-aminomethylmutase, EC 5.4.99.1
   L-threo-3-Methylaspartate <=> L-Glutamate  (cytosol)
Subsystem: C5-Branched dibasic acid metabolism

1. Superoxide:superoxide oxidoreductase, EC 1.15.1.1
   2 O2- => O2 + H2O2  (cytosol)
Subsystem: superoxide radicals degradation

1. (3S)-Citryl-CoA oxaloacetate-lyase, EC 4.1.3.34
   Acetyl-CoA + Oxaloacetate => (3S)-Citryl-CoA  (cytosol)
Subsystem: Carbon fixation pathways in prokaryotes

1. L-Lysine carboxy-lyase, EC 4.1.1.18
   L-Lysine + H+ => CO2 + Cadaverine  (cytosol)
2. 5,10-Methylenetetrahydrofolate:glycine hydroxymethyltransferase, EC 2.1.2.1, 4.1.2.-
   Glycine + 4-Trimethylammoniobutanal <=> 3-Hydroxy-N6,N6,N6-trimethyl-L-lysine  (cytosol)
Subsystem: Lysine degradation

1. O-Acetyl-L-homoserine acetate-lyase (adding methanethiol), EC 2.5.1.49, 4.2.99.10
   MTTL + O-Acetyl-L-homoserine => Acetate + L-Methionine + H+  (cytosol)
Subsystem: S-methyl-5-thio-alpha-D-ribose 1-phosphate degradation II

1. D-Glucose:D-fructose oxidoreductase, EC 1.1.99.28
   D-Glucose + D-Fructose => Gluconolactone + Sorbitol  (cytosol)
Subsystem: sorbitol biosynthesis II

1. Propanoate:CoA ligase (AMP-forming), EC 6.2.1.17, 6.2.1.1
   ATP + CoA + H+ + Propionate => PPi + AMP + Propionyl-CoA  (cytosol)
Subsystem: beta-alanine biosynthesis II

1. D-Fructose 6-phosphate:D-glyceraldehyde-3-phosphate glycolaldehyde, EC 2.2.1.1
   D-fructose-6-phosphate + Glyceraldehyde3-phosphate <=> D-Xylulose5-phosphate + D-Erythrose4-phosphate  (cytosol)
2. Sedoheptulose 1,7-bisphosphate D-glyceraldehyde-3-phosphate-lyase, EC 4.1.2.13
   Sedoheptulose 1,7-bisphosphate <=> Glycerone-phosphate + D-Erythrose4-phosphate  (cytosol)
Subsystem: Carbon fixation in photosynthetic organisms

1. myo-Inositol 1-phosphate phosphahydrolase, EC 3.1.3.25
   H2O + Inositol 1-phosphate => Phosphate + H+ + L-Inositol  (cytosol)
2. myo-Inositol 4-phosphate phosphahydrolase, EC 3.1.3.25
   H2O + Inositol 4-phosphate => Phosphate + H+ + L-Inositol  (cytosol)
Subsystem: Inositol phosphate metabolism

1. 3-Carboxy-3-hydroxy-4-methylpentanoate 3-methyl-2-oxobutanoate-lyase, EC 2.3.3.13, 4.1.3.12
   H2O + Acetyl-CoA + 3-Methyl-2-oxobutanoate => CoA + H+ + 2-Isopropylmalate  (cytosol)
2. rxn05109, EC 2.3.3.-, 2.3.1.182
   H2O + Pyruvate + Acetyl-CoA => CoA + H+ + D-Citramalate  (cytosol)
Subsystem: Valine, leucine and isoleucine biosynthesis

1. D-Gluconate:NAD+ 5-oxidoreductase, EC 1.1.1.69
   NADH + H+ + 5-Dehydrogluconate => NAD + GLCN  (cytosol)
2. D-Gluconate:NADP+ 5-oxidoreductase, EC 1.1.1.69
   NADPH + H+ + 5-Dehydrogluconate => NADP + GLCN  (cytosol)
Subsystem: L-idonate degradation

1. ATP:Sedoheptulose 7-phosphate 1-phosphotransferase, EC 2.7.1.11
   ATP + Sedoheptulose7-phosphate => ADP + Sedoheptulose 1,7-bisphosphate  (cytosol)
Subsystem: sedoheptulose bisphosphate bypass

1. L-Aspartate-4-semialdehyde hydro-lyase (adding pyruvate and, EC 4.2.1.52
   Pyruvate + L-Aspartate4-semialdehyde => 2 H2O + H+ + Dihydrodipicolinate  (cytosol)
Subsystem: L-lysine biosynthesis I

1. 3alpha,7alpha,12alpha-Trihydroxy-5beta-cholanate:NAD+, EC 1.1.1.159
   NADH + H+ + 3alpha,12alpha-Dihydroxy-7-oxo-5beta-cholanate => NAD + Cholate  (cytosol)
Subsystem: glycocholate metabolism (bacteria)

1. S-Adenosyl-L-methionine:8-amino-7-oxononanoate aminotransferase, EC 2.6.1.62
   7-8-Diaminononanoate + S-Adenosyl-4-methylthio-2-oxobutanoate => S-Adenosyl-L-methionine + 8-Amino-7-oxononanoate  (cytosol)
Subsystem: Biotin metabolism

1. O3-Acetyl-L-serine acetate-lyase (adding hydrogen sulfide), EC 2.5.1.47
   O-Acetyl-L-serine + Selenide <=> Acetate + H+ + Selenocysteine  (cytosol)
Subsystem: superpathway of seleno-compound metabolism

1. D-threo-2,4-diaminopentanoate:NADP+ oxidoreductase(phosphorylating), EC 1.2.1.12, 1.4.1.12
   H2O + NADP + 2,4-Diaminopentanoate <=> NADPH + NH3 + H+ + 2-Amino-4-oxopentanoate  (cytosol)
Subsystem: D-Arginine and D-ornithine metabolism

1. 3-Ketolactose galactohydrolase, EC 3.2.1.23
   H2O + 3-Ketolactose => beta-D-Glucose + 3-Keto-beta-D-galactose  (cytosol)
Subsystem: lactose degradation II

1. beta-D-Glucosyl-2-coumarinate glucohydrolase, EC 3.2.1.21
   H2O + beta-D-Glucosyl-2-coumarinate => D-Glucose + 2-Coumarinate  (cytosol)
Subsystem: Phenylpropanoid biosynthesis

1. 6-Hydroxyhexanoate:NADP+ oxidoreductase, EC 1.1.1.2
   NADPH + H+ + 6-Oxohexanoate => NADP + 6-Hydroxyhexanoate  (cytosol)
Subsystem: Caprolactam degradation

1. Chloroacetic acid halidohydrolase, EC 3.8.1.2, 3.8.1.3
   H2O + Chloroacetic acid <=> H+ + Cl- + Glycolate  (cytosol)
Subsystem: Chlorocyclohexane and chlorobenzene degradation

1. AMID5, EC 3.5.1.4
   H2O + Acrylamide => NH3 + Acrylate  (cytosol)
2. phenylacetonitrile aminohydrolase, EC 3.5.5.1
   NH3 + PACT => 2 H2O + H+ + Benzyl cyanide  (cytosol)
Subsystem: Styrene degradation

1. 4-(Ethylamino)-2-hydroxy-6-(isopropylamino)-1,3,5-triazine, EC 3.5.99.3
   Ethylamine + N-Isopropylammelide => H2O + H+ + Hydroxyatrazine  (cytosol)
2. 4-(ethylamino)-2-hydroxy-6-(isopropylamino)-1,3,5-triazine, EC 3.5.99.3
   H2O + 2-Chloro-4-hydroxy-6-amino-1,3,5-triazine <=> H+ + Cl- + Ammelide  (cytosol)
Subsystem: Atrazine degradation

1. UDP-N-acetyl-D-mannosamine:N-acetyl-beta-D-, EC 2.4.1.187
   UDP-N-acetyl-D-mannosamine + Undecaprenyl diphospho N-acetyl-glucosamine <=> UDP + N-Acetyl-beta-D-mannosaminyl-1,4-N-acetyl-D- glucosaminyldiphosphoundecaprenol  (cytosol)
Subsystem: poly(ribitol phosphate) wall teichoic acid biosynthesis I (B. subtilis)

1. Acylamide aminohydrolase, EC 3.5.1.4
   H2O + Benzamide => NH3 + Benzoate  (cytosol)
2. Nitrile aminohydrolase, EC 3.5.5.1
   2 H2O + Cyanobenzene <=> NH3 + Benzoate  (cytosol)
Subsystem: Aminobenzoate degradation

1. FMNH2:NAD+ oxidoreductase, EC 1.5.1.29
   NADH + FMN + H+ => NAD + FMNH2  (cytosol)
2. FMNH2:NADP+ oxidoreductase, EC 1.5.1.29
   NADPH + FMN + H+ => NADP + FMNH2  (cytosol)
Subsystem: Butirosin and neomycin biosynthesis

1. sedoheptulose-7-phosphate:D-glyceraldehyde-3-phosphate, EC 2.2.1.1
   ribose-5-phosphate + Aminofructose 6-phosphate => Sedoheptulose7-phosphate + Iminoerythrose 4-phosphate  (cytosol)
Subsystem: Biosynthesis of ansamycins

1. rxn04482
   FMN + (S)-4-Hydroxymandelate => FMNH2 + 4-Hydroxybenzoylformate  (cytosol)
Subsystem: Biosynthesis of vancomycin group antibiotics

1. alcohol:NAD+ oxidoreductase, EC 1.1.1.1
   NADH + H+ + 1-Naphthaldehyde => NAD + 1-Naphthalenemethanol  (cytosol)
2. alcohol:NAD+ oxidoreductase, EC 1.1.1.1
   NADH + H+ + 2-Naphthaldehyde => NAD + (2-Naphthyl)methanol  (cytosol)
Subsystem: Naphthalene degradation

1. 1,2-Dihydronaphthalene-1,2-diol dehydrogenase, EC 1.3.1.20
   NADP + 1,2-Dihydronaphthalene-1,2-diol => NADPH + H+ + 1,2-Naphthalenediol  (cytosol)
Subsystem: Metabolism of xenobiotics by cytochrome P450

1. S-adenosyl-L-methionine:precorrin-1 C-methyltransferase, EC 2.1.1.107
   S-Adenosyl-homocysteine + H+ + Precorrin 2 => S-Adenosyl-L-methionine + Precorrin 1  (cytosol)
2. S-adenosyl-L-methionine:uroporphyrinogen-III C-methyltransferase, EC 2.1.1.107
   S-Adenosyl-homocysteine + H+ + Precorrin 1 => S-Adenosyl-L-methionine + UroporphyrinogenIII  (cytosol)
Subsystem: adenosylcobalamin biosynthesis II (aerobic)

1. 2-alpha-D-glucosyl-D-glucose:phosphate beta-D-glucosyltransferase, EC 2.4.1.230
   Phosphate + H+ + 2-alpha-D-Glucosyl-D-glucose <=> D-Glucose + beta-D-Glucose 1-phosphate  (cytosol)
Subsystem: kojibiose degradation

1. fatty-acid--CoA ligase (tetradecanoate), EC 6.2.1.3
   ATP + CoA + H+ + Myristic acid => PPi + AMP + Myristoyl-CoA  (cytosol)
Subsystem: long-chain fatty acid activation

1. primary_alcohol:NAD+ oxidoreductase, EC 1.1.1.1, 1.1.1.71
   NADH + H+ + RCHO => NAD + 1-Alcohol  (cytosol)
2. Rubredoxin:NAD+ oxidoreductase, EC 1.18.1.1, 1.18.1.4
   NAD + Reduced rubredoxin <=> NADH + H+ + Oxidized rubredoxin  (cytosol)
Subsystem: Fatty Acid Degradation

1. Acetyl-CoA:1-alkyl-sn-glycero-3-phosphate 2-O-acetyltransferase, EC 2.3.1.51
   Acyl-CoA + 1-Alkyl-sn-glycero-3-phosphate => CoA + 2-Acyl-1-alkyl-sn-glycero-3-phosphate  (cytosol)
Subsystem: Ether lipid metabolism

1. N-Acetyl-D-galactosaminyl-(N-acetylneuraminyl)-D-galactosyl-D-, EC 3.2.1.52
   H2O + GM2 => N-Acetyl-D-chondrosamine + GM3  (cytosol)
Subsystem: Glycosphingolipid biosynthesis - ganglio series

1. Penicillin hydrolase, EC 3.5.2.6
   H2O + Penam => H+ + Penicilloic acid  (cytosol)
Subsystem: Penicillin and cephalosporin biosynthesis

1. rxn07456, EC 6.3.5.5
   2 ATP + NH3 + H2CO3 => 2 ADP + Phosphate + H+ + Carbamoylphosphate  (cytosol)
Subsystem: UREA CYCLE

1. D-Ala-D-Ala dipeptidase, EC 3.4.13.22, 3.4.17.14
   H2O + Ala-Ala <=> 2 D-Alanine  (cytosol)
Subsystem: vancomycin resistance I

1. rxn07489, EC 3.1.3.-
   H2O + L-Galactose 1-phosphate => Phosphate + H+ + L-Galactose  (cytosol)
Subsystem: Ascorbate and aldarate metabolism

1. rxn07573, EC 1.1.1.-
   NADPH + H+ + 3-Oxostearoyl-CoA => NADP + 3-Hydroxystearoyl-CoA  (cytosol)
Subsystem: Biosynthesis of unsaturated fatty acids

1. ATP:lipoate adenylyltransferase, EC 2.7.7.63
   ATP + H+ + Lipoate <=> PPi + Lipoyl-AMP  (cytosol)
2. rxn07585, EC 2.7.7.63
   Lipoyl-AMP + Apoprotein => AMP + H+ + Protein N6-(lipoyl)lysine  (cytosol)
Subsystem: Lipoic acid metabolism

1. UDP-N-acetylglucosamine:undecaprenylphosphate N-acetylglucosamine -1-phosphate transferase, EC 2.7.8.33
   UDP-N-acetylglucosamine + Undecaprenylphosphate <=> UMP + Undecaprenyl diphospho N-acetyl-glucosamine  (cytosol)
Subsystem: enterobacterial common antigen biosynthesis

1. 2-Oxogluterate dehydrogenase, EC 1.2.4.2, 1.8.1.4, 2.3.1.61
   NAD + CoA + 2-Oxoglutarate => NADH + CO2 + Succinyl-CoA  (cytosol)
Subsystem: superpathway of cytosolic glycolysis (plants), pyruvate dehydrogenase and TCA cycle

1. enoyl-[acyl-carrier-protein] reductase (NADH) (n-C16:0), EC 1.3.1.9
   NADH + H+ + (2E)-Hexadecenoyl-[acp] => NAD + Palmitoyl-ACP  (cytosol)
Subsystem: superpathway of fatty acid biosynthesis II (plant)

1. Spermidine acetyltransferase, EC 2.3.1.57
   Acetyl-CoA + Spermidine => CoA + H+ + N1-Acetylspermidine  (cytosol)
Subsystem: spermine and spermidine degradation I

1. stearoyl-glycerol-3-phosphate O-acyltransferase, EC 2.3.1.15
   Glycerol-3-phosphate + strcoa => CoA + 1-octadecanoyl-sn-glycerol 3-phosphate  (cytosol)
Subsystem: superpathway of phospholipid biosynthesis I (bacteria)

1. beta-D-glucuronoside glucuronosohydrolase, EC 3.2.1.31
   H2O + Luteolin 7-O-[beta-D-glucuronosyl-(1->2)-beta-D-glucuronide]-4'-O-beta-D- glucuronide => Glucuronate + Luteolin 7-O-beta-D-diglucuronide  (cytosol)
Subsystem: Flavone and flavonol biosynthesis

1. 1,5-anhydro-D-mannitol:NADP+ oxidoreductase, EC 1.1.1.292
   NADPH + H+ + 1,5-Anhydro-D-fructose => NADP + 1,5-Anhydro-D-mannitol  (cytosol)
Subsystem: 1,5-anhydrofructose degradation

1. trans-3-Chloro-2-propene-1-ol:NAD+ oxidoreductase, EC 1.1.1.1
   NAD + trans-3-Chloro-2-propene-1-ol <=> NADH + H+ + 3-Chloroallyl aldehyde  (cytosol)
2. cis-3-Chloro-2-propene-1-ol:NAD+ oxidoreductase, EC 1.1.1.1
   NAD + cis-3-Chloro-2-propene-1-ol <=> NADH + H+ + cis-3-Chloroallyl aldehyde  (cytosol)
Subsystem: Chloroalkane and chloroalkene degradation

1. 2-dehydro-L-idonate:NADP+ 5-oxidoreductase, EC 1.1.1.274
   NADP + L-Sorbosonate <=> NADPH + H+ + 2,5-diketo-D-gluconate  (cytosol)
Subsystem: ketogluconate metabolism

1. dTDP-4-oxo-2,6-dideoxy-D-glucose:NADP+ 3-oxidoreductase, EC 1.1.1.-
   NADPH + H+ + dTDP-3,4-dioxo-2,6-dideoxy-D-glucose <=> NADP + dTDP-4-oxo-2,6-dideoxy-D-glucose  (cytosol)
Subsystem: Polyketide sugar unit biosynthesis

1. ATP synthase (four protons for one ATP) (periplasm), EC 3.6.3.14, 7.1.2.2
   ADP [cytosol] + Phosphate [cytosol] + 4 H+ [extracellularC] => H2O [cytosol] + ATP [cytosol] + 3 H+ [cytosol]
Subsystem: ATP biosynthesis

1. 4-Methyl-2-oxopentanoate:NAD+ oxidoreductase, EC 1.2.1.25
   ADP + Phosphate + Isovaleryl-CoA => ATP + CoA + Isovaleric acid  (cytosol)
Subsystem: L-leucine degradation I